Prephenate biosynthesis in Aspergillus pseudonomiae

Class: Metabolic intermediate biosynthesis. Proteins placed by automatic annotation (unreviewed entries).

Sub-pathway: prephenate from chorismate
Step 1 of 1: chorismate mutase (EC 5.4.99.5). Genes: BDV37DRAFT_31925 (A0A5N7CXW9)
  chorismate = prephenate [RHEA:13897]
